Benzoate degradation in Ochrobactrum intermedium LMG 3301
Subsystem of AGORA2 Ochrobactrum intermedium LMG 3301, a genome-scale metabolic model of Ochrobactrum intermedium LMG 3301, version 2.01. It holds 5 reactions and 6 genes.
Reactions are grouped by the subsystem they have in other AGORA2 strains.

reaction | equation | compartment | EC | gene rule | PMID
protocatechuate 3,4-dioxygenase | Protocatechuate + O2 -> 3-Carboxy-cis,cis-muconate + 2 H+ | cytoplasm | 1.13.11.3 | g.2725.peg.2079 or g.2725.peg.2670 | -
2-Carboxy-2,5-dihydro-5-oxofuran-2-acetate lyase (decyclizing) | 2-Carboxy-2,5-dihydro-5-oxofuran-2-acetate <-> 3-Carboxy-cis,cis-muconate + H+ | cytoplasm | 5.5.1.2 | g.2725.peg.2440 | -
4-carboxymuconolactone decarboxylase | 2-Carboxy-2,5-dihydro-5-oxofuran-2-acetate + H+ -> 5-Oxo-4,5-dihydrofuran-2-acetate + CO2 | cytoplasm | 4.1.1.44 | g.2725.peg.2305 | -
3-oxoadipate enol-lactone hydrolase | 5-Oxo-4,5-dihydrofuran-2-acetate + H2O -> 3-Oxoadipate + H+ | cytoplasm | 3.1.1.24 | g.2725.peg.2991 | -
muconate cycloisomerase | cis,cis-Muconate + H+ <-> mucolactone | cytoplasm | 5.5.1.1 | g.2725.peg.710 | -

Genes: g.2725.peg.2079, g.2725.peg.2670, g.2725.peg.2305, g.2725.peg.710, g.2725.peg.2991, g.2725.peg.2440